Organism: Coffea canephora
Source: MapMan bin assignment (PLAZA 5.0)

Genes assigned to this bin (4):
Cc00_g14890 Cc05_g09570 Cc05_g14860 Cc09_g00520

MapMan bin: Solute transport > channels > VIC superfamily > voltage-gated potassium cation channel (TPK/KCO)
Identifier: 24.3.2.3
Parent bin: Solute transport > channels > VIC superfamily
